Glycolysis in Aminipila terrae

Class: Carbohydrate degradation. Proteins placed by automatic annotation (unreviewed entries).

Sub-pathway: D-glyceraldehyde 3-phosphate and glycerone phosphate from D-glucose
Step 2 of 4: glucose-6-phosphate isomerase (EC 5.3.1.9). Genes: pgi (Ami3637_06190, A0A6P1MBM9)
  alpha-D-glucose 6-phosphate = beta-D-fructose 6-phosphate [RHEA:11816]
Step 3 of 4: 6-phosphofructokinase (EC 2.7.1.11). Genes: pfkA (Ami3637_12565, A0A6P1MGV2)
  beta-D-fructose 6-phosphate + ATP = beta-D-fructose 1,6-bisphosphate + ADP + H(+) [RHEA:16109]

Sub-pathway: D-glyceraldehyde 3-phosphate from glycerone phosphate
Step 1 of 1: triose-phosphate isomerase (EC 5.3.1.1). Genes: tpiA (Ami3637_12695, A0A6P1MJR6)
  D-glyceraldehyde 3-phosphate = dihydroxyacetone phosphate [RHEA:18585]

Sub-pathway: pyruvate from D-glyceraldehyde 3-phosphate
Step 4 of 5: phosphopyruvate hydratase (EC 4.2.1.11). Genes: eno (Ami3637_12700, A0A6P1MEL7)
  (2R)-2-phosphoglycerate = phosphoenolpyruvate + H2O [RHEA:10164]
Step 5 of 5: pyruvate kinase (EC 2.7.1.40). Genes: pyk (Ami3637_08375, A0A6P1MF87)
  pyruvate + ATP = phosphoenolpyruvate + ADP + H(+) [RHEA:18157]
